Leucobacter sp. isolate H4 (Dengtongchu/Genome-metabolic-model): Methylglyoxal Metabolism
Organism: Leucobacter sp.
7 reactions and 12 genes.
The model file names no subsystems; reactions are grouped by the subsystem or pathway that their identifiers have in BiGG, VMH, KEGG or MetaCyc, so a group may be only a fragment of its pathway.

reaction | equation | compartment | EC | gene rule | PMID
AACTOOR: Aminoacetone:oxygen oxidoreductase(deaminating)(flavin-containing) | Aminoacetone + H2O + O2 => Hydrogen peroxide + Methylglyoxal + Ammonium | cytosol | 1.4.3.21, 1.4.3.4, 1.4.3.6 | XPP26152_1 | -
ALR2: Aldose reductase (methylglyoxal) | H+ + Methylglyoxal + NADPH => Acetol cytosol + NADP+ | cytosol | 1.1.1.- | XPP26084_1 or XPP26373_1 or XPP26377_1 or XPP27262_1 or XPP27346_1 | -
LALDO2x: D-Lactaldehyde:NAD+ 1-oxidoreductase | H+ + Methylglyoxal + NADH => D-Lactaldehyde + NAD+ | cytosol | 1.1.1.78, 1.1.1.79 | XPP26896_1 | -
LCARR: Lacaldehyde reductase (R-propane-1,2-diol forming) | H+ + D-Lactaldehyde + NADH <=> (R)-Propane-1,2-diol + NAD+ | cytosol | 1.1.1.77 | XPP27531_1 | -
LGTHL: Lactoylglutathione lyase | Reduced glutathione + Methylglyoxal => (R)-S-Lactoylglutathione | cytosol | 4.4.1.5 | XPP26646_1 or XPP26665_1 | -
GLYOX: Hydroxyacylglutathione hydrolase | H2O + (R)-S-Lactoylglutathione => Reduced glutathione + H+ + D-Lactate | cytosol | 3.1.2.6 | XPP27490_1 | -
MGSA: Methylglyoxal synthase | Dihydroxyacetone phosphate => Methylglyoxal + Phosphate | cytosol | 4.2.3.3 | XPP26721_1 (can also be spontaneous) | -